# Aqcoe7G002200 targets

Organism: Aquilegia coerulea
Source: PlantRegMap
Method: promoter scan with the factor's binding motif, no further support

Genes with the motif in their promoter (452):
Aqcoe3G020800, Aqcoe1G274800, Aqcoe1G490900, Aqcoe1G452500, Aqcoe1G207500, Aqcoe4G007500, Aqcoe2G392400, Aqcoe2G024200, Aqcoe4G032400, Aqcoe2G167600, Aqcoe6G115000, Aqcoe1G370500, Aqcoe4G023900, Aqcoe3G103300, Aqcoe7G313700, Aqcoe1G216200, Aqcoe5G285100, Aqcoe5G430600, Aqcoe3G339000, Aqcoe1G216900, Aqcoe7G396200, Aqcoe5G339100, Aqcoe5G392700, Aqcoe5G008000, Aqcoe1G081300,
Aqcoe6G218000, Aqcoe3G407100, Aqcoe2G148800, Aqcoe6G066400, Aqcoe1G233600, Aqcoe1G125400, Aqcoe3G035400, Aqcoe1G001200, Aqcoe6G056100, Aqcoe6G202300, Aqcoe6G116400, Aqcoe6G077100, Aqcoe2G310000, Aqcoe7G218500, Aqcoe3G396000, Aqcoe3G333400, Aqcoe6G123500, Aqcoe2G346000, Aqcoe3G419000, Aqcoe6G239900, Aqcoe7G267600, Aqcoe1G098100, Aqcoe7G355400, Aqcoe5G393200, Aqcoe5G413500,
Aqcoe4G282900, Aqcoe2G357100, Aqcoe7G128700, Aqcoe2G034300, Aqcoe1G363200, Aqcoe3G312500, Aqcoe6G241500, Aqcoe1G319100, Aqcoe6G280400, Aqcoe2G344500, Aqcoe1G015300, Aqcoe7G143100, Aqcoe4G275800, Aqcoe4G283000, Aqcoe2G372700, Aqcoe7G278800, Aqcoe4G024700, Aqcoe5G100400, Aqcoe4G110000, Aqcoe3G112500, Aqcoe5G021900, Aqcoe7G176900, Aqcoe2G249300, Aqcoe6G007000, Aqcoe5G075800,
Aqcoe2G218300, Aqcoe7G122100, Aqcoe7G380800, Aqcoe3G021600, Aqcoe5G185000, Aqcoe1G295100, Aqcoe1G460800, Aqcoe6G024600, Aqcoe1G316400, Aqcoe3G153700, Aqcoe2G202300, Aqcoe2G035500, Aqcoe2G322500, Aqcoe2G318100, Aqcoe7G293600, Aqcoe1G323200, Aqcoe5G375100, Aqcoe2G321000, Aqcoe7G424600, Aqcoe1G034400, Aqcoe5G208700, Aqcoe2G036600, Aqcoe5G115600, Aqcoe5G397100, Aqcoe5G142000,
Aqcoe5G131400, Aqcoe3G248300, Aqcoe7G049400, Aqcoe2G011700, Aqcoe2G050100, Aqcoe7G015500, Aqcoe3G319600, Aqcoe1G341900, Aqcoe1G226700, Aqcoe4G072400, Aqcoe4G147500, Aqcoe1G023500, Aqcoe3G232400, Aqcoe2G412400, Aqcoe2G119100, Aqcoe7G423600, Aqcoe2G368800, Aqcoe1G319000, Aqcoe5G116000, Aqcoe5G398600, Aqcoe2G272500, Aqcoe2G136000, Aqcoe7G231800, Aqcoe7G231200, Aqcoe3G055000,
Aqcoe1G465100, Aqcoe1G283600, Aqcoe3G278700, Aqcoe4G188800, Aqcoe5G232900, Aqcoe7G214700, Aqcoe1G086700, Aqcoe6G298600, Aqcoe4G076800, Aqcoe2G302300, Aqcoe3G283500, Aqcoe4G206000, Aqcoe4G203200, Aqcoe4G095700, Aqcoe7G439900, Aqcoe7G041800, Aqcoe1G265300, Aqcoe2G065000, Aqcoe2G221500, Aqcoe1G241700, Aqcoe5G302700, Aqcoe5G307900, Aqcoe1G354300, Aqcoe3G030200, Aqcoe5G377300,
Aqcoe7G328300, Aqcoe3G022600, Aqcoe4G240500, Aqcoe1G233700, Aqcoe6G121700, Aqcoe1G211000, Aqcoe3G209300, Aqcoe7G223000, Aqcoe2G235800, Aqcoe4G083400, Aqcoe1G434900, Aqcoe3G112800, Aqcoe1G425200, Aqcoe5G121200, Aqcoe5G427300, Aqcoe6G166300, Aqcoe4G025200, Aqcoe1G388400, Aqcoe7G125000, Aqcoe7G359500, Aqcoe3G087700, Aqcoe1G044400, Aqcoe4G175900, Aqcoe7G092300, Aqcoe1G290100,
Aqcoe6G025800, Aqcoe1G477200, Aqcoe3G324900, Aqcoe3G026100, Aqcoe0025s0001, Aqcoe5G278600, Aqcoe7G332300, Aqcoe6G171100, Aqcoe4G208000, Aqcoe1G038900, Aqcoe5G122100, Aqcoe4G215800, Aqcoe3G215400, Aqcoe2G227500, Aqcoe1G184500, Aqcoe1G267900, Aqcoe1G330800, Aqcoe4G138700, Aqcoe7G376300, Aqcoe2G059200, Aqcoe5G409700, Aqcoe6G024500, Aqcoe6G260800, Aqcoe2G351400, Aqcoe3G061200,
Aqcoe6G023900, Aqcoe3G001400, Aqcoe2G165000, Aqcoe3G002800, Aqcoe2G188400, Aqcoe6G183500, Aqcoe0300s0002, Aqcoe3G007100, Aqcoe2G116900, Aqcoe1G270300, Aqcoe3G323000, Aqcoe5G046800, Aqcoe5G153000, Aqcoe6G161000, Aqcoe1G169100, Aqcoe3G130100, Aqcoe5G098100, Aqcoe3G122900, Aqcoe7G096900, Aqcoe1G316600, Aqcoe4G190500, Aqcoe2G423700, Aqcoe6G288200, Aqcoe3G162300, Aqcoe1G354500,
Aqcoe3G221100, Aqcoe4G102300, Aqcoe1G393800, Aqcoe7G381500, Aqcoe6G190400, Aqcoe1G497300, Aqcoe7G253100, Aqcoe3G281400, Aqcoe6G295400, Aqcoe3G092800, Aqcoe2G234800, Aqcoe7G197900, Aqcoe3G324600, Aqcoe3G292100, Aqcoe3G253100, Aqcoe5G338600, Aqcoe7G391800, Aqcoe5G391200, Aqcoe3G270500, Aqcoe1G349300, Aqcoe1G248300, Aqcoe3G320800, Aqcoe0396s0001, Aqcoe2G065300, Aqcoe7G350200,
Aqcoe6G233500, Aqcoe2G036500, Aqcoe6G277900, Aqcoe2G435600, Aqcoe3G053000, Aqcoe2G299400, Aqcoe5G319000, Aqcoe4G132700, Aqcoe5G408100, Aqcoe1G212500, Aqcoe4G138800, Aqcoe3G020900, Aqcoe2G231200, Aqcoe5G205500, Aqcoe5G182200, Aqcoe1G358000, Aqcoe3G320100, Aqcoe3G362200, Aqcoe2G077300, Aqcoe2G198900, Aqcoe3G129100, Aqcoe7G281500, Aqcoe6G159500, Aqcoe7G331700, Aqcoe5G079800,
Aqcoe3G179700, Aqcoe5G398100, Aqcoe4G146300, Aqcoe5G049600, Aqcoe7G144100, Aqcoe5G016900, Aqcoe5G232100, Aqcoe2G338200, Aqcoe5G030300, Aqcoe5G024200, Aqcoe2G001900, Aqcoe7G290900, Aqcoe5G263800, Aqcoe5G430800, Aqcoe5G418100, Aqcoe6G179400, Aqcoe6G253900, Aqcoe1G366600, Aqcoe7G424900, Aqcoe7G098300, Aqcoe1G183400, Aqcoe3G329200, Aqcoe2G266200, Aqcoe7G206000, Aqcoe5G170800,
Aqcoe1G243400, Aqcoe1G034300, Aqcoe1G109900, Aqcoe5G094300, Aqcoe5G008100, Aqcoe3G216300, Aqcoe2G156900, Aqcoe7G253700, Aqcoe7G253500, Aqcoe3G308800, Aqcoe5G031900, Aqcoe2G416300, Aqcoe2G166100, Aqcoe2G385200, Aqcoe7G418600, Aqcoe5G008600, Aqcoe3G293900, Aqcoe3G058900, Aqcoe2G171300, Aqcoe6G209500, Aqcoe2G398800, Aqcoe6G006900, Aqcoe2G188900, Aqcoe1G143800, Aqcoe6G025100,
Aqcoe1G281200, Aqcoe6G040000, Aqcoe5G129700, Aqcoe6G141200, Aqcoe3G084500, Aqcoe6G114500, Aqcoe2G262900, Aqcoe6G300800, Aqcoe3G356900, Aqcoe6G259200, Aqcoe6G237200, Aqcoe2G307100, Aqcoe1G169000, Aqcoe7G011400, Aqcoe4G273400, Aqcoe7G112300, Aqcoe1G213000, Aqcoe2G057100, Aqcoe1G314700, Aqcoe5G457700, Aqcoe7G329100, Aqcoe1G039500, Aqcoe2G424200, Aqcoe6G192100, Aqcoe3G270800,
Aqcoe6G214200, Aqcoe5G158000, Aqcoe6G255000, Aqcoe5G375000, Aqcoe2G064900, Aqcoe3G062200, Aqcoe4G215700, Aqcoe7G001200, Aqcoe1G421400, Aqcoe7G204600, Aqcoe6G009400, Aqcoe1G256300, Aqcoe2G393300, Aqcoe5G250000, Aqcoe4G218400, Aqcoe7G271600, Aqcoe7G255900, Aqcoe7G245800, Aqcoe1G496500, Aqcoe6G266800, Aqcoe2G314000, Aqcoe6G329200, Aqcoe4G010600, Aqcoe7G152400, Aqcoe1G251800,
Aqcoe1G486400, Aqcoe3G145200, Aqcoe2G164000, Aqcoe6G118500, Aqcoe1G255800, Aqcoe6G270100, Aqcoe5G434700, Aqcoe7G315500, Aqcoe3G364100, Aqcoe2G011600, Aqcoe6G148400, Aqcoe4G286400, Aqcoe1G148000, Aqcoe3G024700, Aqcoe7G111300, Aqcoe7G072300, Aqcoe5G225000, Aqcoe7G392500, Aqcoe4G028400, Aqcoe3G431600, Aqcoe6G285100, Aqcoe2G220200, Aqcoe7G013100, Aqcoe6G141300, Aqcoe2G194100,
Aqcoe6G047000, Aqcoe2G136500, Aqcoe4G223700, Aqcoe4G015200, Aqcoe7G163200, Aqcoe5G386600, Aqcoe4G052800, Aqcoe4G172700, Aqcoe1G496600, Aqcoe3G200900, Aqcoe6G013000, Aqcoe6G186000, Aqcoe3G132500, Aqcoe6G259300, Aqcoe5G303300, Aqcoe4G120800, Aqcoe6G293300, Aqcoe6G111800, Aqcoe5G320400, Aqcoe1G267700, Aqcoe6G264800, Aqcoe6G009900, Aqcoe3G030300, Aqcoe6G203400, Aqcoe2G198700,
Aqcoe2G171600, Aqcoe6G118200, Aqcoe5G108400, Aqcoe3G022200, Aqcoe7G254700, Aqcoe3G041700, Aqcoe5G437300, Aqcoe5G107200, Aqcoe3G250200, Aqcoe7G170600, Aqcoe5G146000, Aqcoe1G130100, Aqcoe4G051600, Aqcoe6G243700, Aqcoe3G162900, Aqcoe6G049500, Aqcoe5G255500, Aqcoe2G253400, Aqcoe5G316900, Aqcoe1G068300, Aqcoe2G146200, Aqcoe2G434000, Aqcoe2G273800, Aqcoe3G155600, Aqcoe2G074400,
Aqcoe1G117900, Aqcoe2G428500
